# Protein homeostasis > ubiquitin-proteasome system > ubiquitin-fold protein conjugation > ubiquitin conjugation (ubiquitylation) > ubiquitin-ligase E3 activities > RING-domain E3 ligase activities

Organism: Glycine max
Source: MapMan bin assignment (MapMan store resource 533)

Protein homeostasis > ubiquitin-proteasome system > ubiquitin-fold protein conjugation > ubiquitin conjugation (ubiquitylation) > ubiquitin-ligase E3 activities > RING-domain E3 ligase activities > RING-C2-class E3 ligase (2):
LOC100796324 LOC100792365

Protein homeostasis > ubiquitin-proteasome system > ubiquitin-fold protein conjugation > ubiquitin conjugation (ubiquitylation) > ubiquitin-ligase E3 activities > RING-domain E3 ligase activities > E3 ubiquitin ligase (LOG2/LUL) (9):
LOC102665712, LOC100784713, LOC100808808, LOC100789032, LOC100786054, glyma.17g016900, LOC100783831, LOC100807343, LOC100816136

Protein homeostasis > ubiquitin-proteasome system > ubiquitin-fold protein conjugation > ubiquitin conjugation (ubiquitylation) > ubiquitin-ligase E3 activities > RING-domain E3 ligase activities > E3 ubiquitin ligase (BRG) (6):
- LOC100781461 (BOI-related E3 ubiquitin-protein ligase 1)
- LOC100787292 (probable BOI-related E3 ubiquitin-protein ligase 3)
- LOC100791833 (BOI-related E3 ubiquitin-protein ligase 1)
- LOC100797512 (BOI-related E3 ubiquitin-protein ligase 1)
- LOC100801215 (BOI-related E3 ubiquitin-protein ligase 1)
- LOC100809593 (probable BOI-related E3 ubiquitin-protein ligase 3)

Protein homeostasis > ubiquitin-proteasome system > ubiquitin-fold protein conjugation > ubiquitin conjugation (ubiquitylation) > ubiquitin-ligase E3 activities > RING-domain E3 ligase activities > E3 ubiquitin ligase (PPRT) (4):
LOC113000756, LOC100794581, glyma.05g013200, LOC100791390

Protein homeostasis > ubiquitin-proteasome system > ubiquitin-fold protein conjugation > ubiquitin conjugation (ubiquitylation) > ubiquitin-ligase E3 activities > RING-domain E3 ligase activities > E3 ubiquitin ligase (HRZ/BTS/BTSL) (6):
LOC100776832, LOC100783072, LOC100791354, LOC100801725, LOC100802706, LOC100803002

Protein homeostasis > ubiquitin-proteasome system > ubiquitin-fold protein conjugation > ubiquitin conjugation (ubiquitylation) > ubiquitin-ligase E3 activities > RING-domain E3 ligase activities > E3 ubiquitin ligase (CHY) (10):
LOC100812839, LOC100812023, LOC100803569, LOC100781566, LOC100812709, LOC100818374, LOC100792038, LOC100812246, LOC100783915, LOC100777215

Protein homeostasis > ubiquitin-proteasome system > ubiquitin-fold protein conjugation > ubiquitin conjugation (ubiquitylation) > ubiquitin-ligase E3 activities > RING-domain E3 ligase activities > E3 ubiquitin ligase (SR1) (2):
LOC100780426 LOC100799878

Protein homeostasis > ubiquitin-proteasome system > ubiquitin-fold protein conjugation > ubiquitin conjugation (ubiquitylation) > ubiquitin-ligase E3 activities > RING-domain E3 ligase activities > RING-HC-class E3 ligase (81):
- glyma.05g044700
- glyma.08g001500
- glyma.11g246300
- glyma.19g124300
- LOC100499984 (uncharacterized LOC100499984)
- LOC100499999 (E3 ubiquitin-protein ligase AIRP2)
- LOC100527488 (E3 ubiquitin-protein ligase RNF5)
- LOC100776002 (E3 ubiquitin-protein ligase RGLG3)
- LOC100777318 (E3 ubiquitin-protein ligase AIRP2)
- LOC100778919 (E3 ubiquitin-protein ligase RMA3)
- LOC100779793 (E3 ubiquitin-protein ligase RMA1H1)
- LOC100780540 (E3 ubiquitin-protein ligase RMA1)
- LOC100780643 (E3 ubiquitin-protein ligase RMA1H1)
- LOC100782225 (uncharacterized LOC100782225)
- LOC100782827 (E3 ubiquitin-protein ligase RMA1H1)
- LOC100784143 (E3 ubiquitin-protein ligase XBAT33)
- LOC100785166 (E3 ubiquitin-protein ligase SPL2)
- LOC100785491 (E3 ubiquitin-protein ligase RMA1H1-like)
- LOC100785638 (E3 ubiquitin-protein ligase XBAT33)
- LOC100786183 (E3 ubiquitin-protein ligase AIRP2)
- LOC100786373 (E3 ubiquitin-protein ligase RMA1H1-like)
- LOC100786708 (putative E3 ubiquitin-protein ligase XBAT31)
- LOC100787033 (E3 ubiquitin-protein ligase RGLG2)
- LOC100789309 (putative E3 ubiquitin-protein ligase XBAT34)
- LOC100789769 (RING Zn-finger domain-containing protein)
- LOC100790153 (E3 ubiquitin-protein ligase RGLG4)
- LOC100790337 (E3 ubiquitin-protein ligase BRE1-like 1)
- LOC100790422 (E3 ubiquitin-protein ligase AIRP2)
- LOC100790744 (E3 ubiquitin-protein ligase BRE1-like 1)
- LOC100790800 (E3 ubiquitin-protein ligase RGLG2)
- LOC100790937 (E3 ubiquitin-protein ligase RGLG5)
- LOC100791316 (E3 ubiquitin-protein ligase RGLG3)
- LOC100792260 (E3 ubiquitin-protein ligase RGLG2)
- LOC100793230 (RING finger domain-containing protein)
- LOC100793886 (E3 ubiquitin-protein ligase XBAT33)
- LOC100794016 (RING finger and U-box domain-containing protein)
- LOC100794086 (E3 ubiquitin-protein ligase RNF5)
- LOC100795210 (E3 ubiquitin-protein ligase XB3)
- LOC100795579 (E3 ubiquitin-protein ligase RGLG4)
- LOC100796610 (E3 ubiquitin-protein ligase BRE1-like 2)
- LOC100796991 (uncharacterized LOC100796991)
- LOC100797347 (putative E3 ubiquitin-protein ligase XBAT31)
- LOC100798816 (E3 ubiquitin-protein ligase RGLG5)
- LOC100799346 (uncharacterized LOC100799346)
- LOC100799565 (E3 ubiquitin-protein ligase RGLG2)
- LOC100800058 (E3 ubiquitin-protein ligase SPL2)
- LOC100800161 (E3 ubiquitin-protein ligase RGLG5)
- LOC100800611 (putative E3 ubiquitin-protein ligase XBAT31)
- LOC100800734 (E3 ubiquitin-protein ligase SP1)
- LOC100801375 (E3 ubiquitin-protein ligase XBAT32)
- LOC100803177 (E3 ubiquitin-protein ligase RGLG4)
- LOC100803252 (E3 ubiquitin-protein ligase SP1)
- LOC100805014 (E3 ubiquitin-protein ligase AIRP2)
- LOC100805974 (putative E3 ubiquitin-protein ligase XBAT34)
- LOC100807061 (E3 ubiquitin-protein ligase RMA1H1)
- LOC100807729 (E3 ubiquitin-protein ligase RMA1H1-like)
- LOC100808567 (ring finger domain-containing protein)
- LOC100809368 (uncharacterized LOC100809368)
- LOC100809811 (E3 ubiquitin-protein ligase AIRP2)
- LOC100809850 (E3 ubiquitin-protein ligase RGLG2-like)
- LOC100811099 (uncharacterized LOC100811099)
- LOC100811330 (E3 ubiquitin-protein ligase AIRP2)
- LOC100811410 (putative E3 ubiquitin-protein ligase XBAT31)
- LOC100811423 (E3 ubiquitin-protein ligase RNF185)
- LOC100811549 (uncharacterized LOC100811549)
- LOC100811776 (E3 ubiquitin-protein ligase BRE1-like 2)
- LOC100811939 (E3 ubiquitin-protein ligase SPL2)
- LOC100812518 (uncharacterized LOC100812518)
- LOC100812809 (E3 ubiquitin-protein ligase XBAT33)
- LOC100813190 (E3 ubiquitin-protein ligase XBAT32)
- LOC100814293 (E3 ubiquitin-protein ligase AIRP2)
- LOC100814783 (E3 ubiquitin-protein ligase RNF185)
- LOC100815043 (putative E3 ubiquitin-protein ligase XBAT31)
- LOC100815196 (uncharacterized LOC100815196)
- LOC100816864 (E3 ubiquitin-protein ligase RMA1H1)
- LOC100817526 (E3 ubiquitin-protein ligase RMA1-like)
- LOC100818286 (E3 ubiquitin-protein ligase AIRP2)
- LOC100819098 (E3 ubiquitin-protein ligase RGLG2)
- LOC100819267 (RING finger and U-box domain-containing protein)
- LOC100820268 (putative E3 ubiquitin-protein ligase XBAT31)
- LOC100820356 (E3 ubiquitin-protein ligase RGLG5)

Protein homeostasis > ubiquitin-proteasome system > ubiquitin-fold protein conjugation > ubiquitin conjugation (ubiquitylation) > ubiquitin-ligase E3 activities > RING-domain E3 ligase activities > RING-H2-class ligase activities (231):
glyma.02g106400, glyma.02g276700, glyma.04g039700, glyma.05g175400, glyma.06g113900, glyma.06g118400, glyma.08g332300, glyma.09g253400, glyma.10g036000, glyma.11g172300, glyma.16g203500, glyma.17g240900, glyma.20g194600, LOC100305612, LOC100306109, LOC100306465, LOC100306666, LOC100500261, LOC100500299, LOC100526881, LOC100527126, LOC100775217, LOC100775286, LOC100775523, LOC100775815,
LOC100776124, LOC100776516, LOC100777158, LOC100777284, LOC100777829, LOC100778633, LOC100778728, LOC100779069, LOC100779105, LOC100779678, LOC100779757, LOC100780127, LOC100780265, LOC100780416, LOC100780686, LOC100780991, LOC100781245, LOC100781706, LOC100782532, LOC100783014, LOC100783358, LOC100783688, LOC100783823, LOC100784364, LOC100784504,
LOC100784575, LOC100784822, LOC100784876, LOC100785289, LOC100785290, LOC100785559, LOC100785943, LOC100786013, LOC100786109, LOC100786701, LOC100786769, LOC100787206, LOC100787213, LOC100787242, LOC100787273, LOC100787383, LOC100787418, LOC100787523, LOC100787934, LOC100788837, LOC100789014, LOC100789020, LOC100789228, LOC100789620, LOC100789990,
LOC100790202, LOC100790497, LOC100790975, LOC100791383, LOC100791545, LOC100792020, LOC100792267, LOC100792734, LOC100792799, LOC100792874, LOC100793332, LOC100793907, LOC100794083, LOC100794143, LOC100794211, LOC100794298, LOC100794554, LOC100794614, LOC100794688, LOC100794749, LOC100794750, LOC100794927, LOC100794979, LOC100795347, LOC100795425,
LOC100795608, LOC100795904, LOC100796057, LOC100796149, LOC100797283, LOC100797332, LOC100797420, LOC100797586, LOC100797651, LOC100797923, LOC100798107, LOC100798415, LOC100798563, LOC100799137, LOC100799478, LOC100799697, LOC100800105, LOC100800429, LOC100800433, LOC100800505, LOC100800642, LOC100800859, LOC100800933, LOC100801551, LOC100802200,
LOC100802567, LOC100803207, LOC100803211, LOC100803226, LOC100803278, LOC100803627, LOC100803881, LOC100804758, LOC100804862, LOC100804867, LOC100804962, LOC100805154, LOC100805696, LOC100805705, LOC100805815, LOC100805848, LOC100805963, LOC100806115, LOC100806499, LOC100806554, LOC100806950, LOC100806994, LOC100807227, LOC100807292, LOC100807324,
LOC100807331, LOC100807397, LOC100807641, LOC100807741, LOC100807783, LOC100807785, LOC100807828, LOC100808028, LOC100808066, LOC100808448, LOC100808611, LOC100809014, LOC100809024, LOC100809056, LOC100809606, LOC100809883, LOC100810195, LOC100810553, LOC100810865, LOC100811308, LOC100811799, LOC100812055, LOC100812364, LOC100812651, LOC100812940,
LOC100812969, LOC100813129, LOC100813224, LOC100813311, LOC100813341, LOC100813670, LOC100813674, LOC100814384, LOC100814602, LOC100814827, LOC100815505, LOC100815923, LOC100815936, LOC100815982, LOC100816238, LOC100816519, LOC100816668, LOC100816939, LOC100817079, LOC100817628, LOC100817751, LOC100818135, LOC100818517, LOC100818686, LOC100818715,
LOC100819010, LOC100819514, LOC100819516, LOC100819656, LOC100819729, LOC100819874, LOC100819907, LOC100820042, LOC100820322, LOC100820578, LOC102659826, LOC102660020, LOC102660592, LOC102662435, LOC102663718, LOC102665105, LOC102665377, LOC102665617, LOC102665763, LOC102666002, LOC102667137, LOC102667611, LOC102667755, LOC106794135, LOC106796723,
LOC106798527, LOC112997685, LOC121172634, LOC121172638, LOC547939, RFP1

Protein homeostasis > ubiquitin-proteasome system > ubiquitin-fold protein conjugation > ubiquitin conjugation (ubiquitylation) > ubiquitin-ligase E3 activities > RING-domain E3 ligase activities > RING-v-class E3 ligase (33):
LOC100791140 LOC100792304 LOC100789461 LOC100806609 LOC100811800 LOC100784696 LOC100776501 LOC100794088 glyma.14g108300 LOC121175179 LOC100802379 LOC100777100 LOC100800745 LOC100527094 LOC100815599 LOC100782610 LOC100527142 LOC100779396 LOC100779674 LOC100815566 LOC100797029 glyma.04g141200 LOC100788108 LOC100783117 LOC100795900
LOC100787963 LOC100812998 LOC100789854 LOC100817542 LOC100805050 LOC100798208 LOC100791501 LOC100812120

Protein homeostasis > ubiquitin-proteasome system > ubiquitin-fold protein conjugation > ubiquitin conjugation (ubiquitylation) > ubiquitin-ligase E3 activities > RING-domain E3 ligase activities > E3 ubiquitin ligase (SINA) (10):
- glyma.06g129000
- LOC100500061 (E3 ubiquitin-protein ligase SINAT2)
- LOC100778869 (E3 ubiquitin-protein ligase SINA-like 10)
- LOC100781022 (E3 ubiquitin-protein ligase DIS1)
- LOC100782764 (E3 ubiquitin-protein ligase SINAT3)
- LOC100792687 (E3 ubiquitin-protein ligase SINAT3)
- LOC100793457 (E3 ubiquitin-protein ligase DIS1)
- LOC100797881 (E3 ubiquitin-protein ligase SINA-like 10)
- LOC100810573 (E3 ubiquitin-protein ligase SINAT3-like)
- LOC100813966 (E3 ubiquitin-protein ligase SINAT2-like)

Protein homeostasis > ubiquitin-proteasome system > ubiquitin-fold protein conjugation > ubiquitin conjugation (ubiquitylation) > ubiquitin-ligase E3 activities > RING-domain E3 ligase activities > E3 ubiquitin ligase (DA2) (2):
LOC100816142, LOC100817758

Protein homeostasis > ubiquitin-proteasome system > ubiquitin-fold protein conjugation > ubiquitin conjugation (ubiquitylation) > ubiquitin-ligase E3 activities > RING-domain E3 ligase activities > E3 ubiquitin ligase (PIR) (8):
- LOC100775512 (putative E3 ubiquitin-protein ligase RF298)
- LOC100777140 (putative E3 ubiquitin-protein ligase RF298)
- LOC100777787 (MND1-interacting protein 1)
- LOC100785921 (putative E3 ubiquitin-protein ligase RF298)
- LOC100789166 (MND1-interacting protein 1)
- LOC100793172 (putative E3 ubiquitin-protein ligase RF298)
- LOC100797917 (MND1-interacting protein 1)
- LOC100818439 (putative E3 ubiquitin-protein ligase RF298)

Protein homeostasis > ubiquitin-proteasome system > ubiquitin-fold protein conjugation > ubiquitin conjugation (ubiquitylation) > ubiquitin-ligase E3 activities > RING-domain E3 ligase activities > E3 ubiquitin ligase (FLY) (4):
- LOC100780140 (transmembrane E3 ubiquitin-protein ligase FLY1)
- LOC100785460 (transmembrane E3 ubiquitin-protein ligase FLY2)
- LOC100802452 (transmembrane E3 ubiquitin-protein ligase FLY2)
- LOC100817871 (transmembrane E3 ubiquitin-protein ligase FLY2)

Protein homeostasis > ubiquitin-proteasome system > ubiquitin-fold protein conjugation > ubiquitin conjugation (ubiquitylation) > ubiquitin-ligase E3 activities > RING-domain E3 ligase activities > E3 ubiquitin ligase (SNIPER) (2):
glyma.02g108300 LOC100819587

Identifier: 19.2.2.1.4.3
Parent bin: Protein homeostasis > ubiquitin-proteasome system > ubiquitin-fold protein conjugation > ubiquitin conjugation (ubiquitylation) > ubiquitin-ligase E3 activities
Child terms with annotated genes: Protein homeostasis > ubiquitin-proteasome system > ubiquitin-fold protein conjugation > ubiquitin conjugation (ubiquitylation) > ubiquitin-ligase E3 activities > RING-domain E3 ligase activities > RING-C2-class E3 ligase (2); Protein homeostasis > ubiquitin-proteasome system > ubiquitin-fold protein conjugation > ubiquitin conjugation (ubiquitylation) > ubiquitin-ligase E3 activities > RING-domain E3 ligase activities > E3 ubiquitin ligase (LOG2/LUL) (9); Protein homeostasis > ubiquitin-proteasome system > ubiquitin-fold protein conjugation > ubiquitin conjugation (ubiquitylation) > ubiquitin-ligase E3 activities > RING-domain E3 ligase activities > E3 ubiquitin ligase (BRG) (6); Protein homeostasis > ubiquitin-proteasome system > ubiquitin-fold protein conjugation > ubiquitin conjugation (ubiquitylation) > ubiquitin-ligase E3 activities > RING-domain E3 ligase activities > E3 ubiquitin ligase (PPRT) (4); Protein homeostasis > ubiquitin-proteasome system > ubiquitin-fold protein conjugation > ubiquitin conjugation (ubiquitylation) > ubiquitin-ligase E3 activities > RING-domain E3 ligase activities > E3 ubiquitin ligase (HRZ/BTS/BTSL) (6); Protein homeostasis > ubiquitin-proteasome system > ubiquitin-fold protein conjugation > ubiquitin conjugation (ubiquitylation) > ubiquitin-ligase E3 activities > RING-domain E3 ligase activities > E3 ubiquitin ligase (CHY) (10); Protein homeostasis > ubiquitin-proteasome system > ubiquitin-fold protein conjugation > ubiquitin conjugation (ubiquitylation) > ubiquitin-ligase E3 activities > RING-domain E3 ligase activities > E3 ubiquitin ligase (SR1) (2); Protein homeostasis > ubiquitin-proteasome system > ubiquitin-fold protein conjugation > ubiquitin conjugation (ubiquitylation) > ubiquitin-ligase E3 activities > RING-domain E3 ligase activities > RING-HC-class E3 ligase (81); Protein homeostasis > ubiquitin-proteasome system > ubiquitin-fold protein conjugation > ubiquitin conjugation (ubiquitylation) > ubiquitin-ligase E3 activities > RING-domain E3 ligase activities > RING-H2-class ligase activities (231); Protein homeostasis > ubiquitin-proteasome system > ubiquitin-fold protein conjugation > ubiquitin conjugation (ubiquitylation) > ubiquitin-ligase E3 activities > RING-domain E3 ligase activities > RING-v-class E3 ligase (33); Protein homeostasis > ubiquitin-proteasome system > ubiquitin-fold protein conjugation > ubiquitin conjugation (ubiquitylation) > ubiquitin-ligase E3 activities > RING-domain E3 ligase activities > E3 ubiquitin ligase (SINA) (10); Protein homeostasis > ubiquitin-proteasome system > ubiquitin-fold protein conjugation > ubiquitin conjugation (ubiquitylation) > ubiquitin-ligase E3 activities > RING-domain E3 ligase activities > E3 ubiquitin ligase (DA2) (2); Protein homeostasis > ubiquitin-proteasome system > ubiquitin-fold protein conjugation > ubiquitin conjugation (ubiquitylation) > ubiquitin-ligase E3 activities > RING-domain E3 ligase activities > E3 ubiquitin ligase (PIR) (8); Protein homeostasis > ubiquitin-proteasome system > ubiquitin-fold protein conjugation > ubiquitin conjugation (ubiquitylation) > ubiquitin-ligase E3 activities > RING-domain E3 ligase activities > E3 ubiquitin ligase (FLY) (4); Protein homeostasis > ubiquitin-proteasome system > ubiquitin-fold protein conjugation > ubiquitin conjugation (ubiquitylation) > ubiquitin-ligase E3 activities > RING-domain E3 ligase activities > E3 ubiquitin ligase (SNIPER) (2)
